MapMan bin: Amino acid metabolism > glutamate group amino acid biosynthesis > histidine > bifunctional phosphoribosyl-ATP diphosphatase and phosphoribosyl-AMP cyclohydrolase
Species: Manihot esculenta
Database: MapMan bin assignment (MapMan store resource 540)
Identifier: 4.1.2.3
Parent bin: Amino acid metabolism > glutamate group amino acid biosynthesis > histidine

Genes assigned to this bin (1):
- LOC110626932 (histidine biosynthesis bifunctional protein hisIE, chloroplastic)
